A KEGG organism pathway
Organism: Salinimonas sediminis (Prokaryotes > Bacteria > other Gammaproteobacteria > Salinimonas)
Projected from a reference pathway through KEGG orthologs, so not all of it need apply to this organism.

Reaction sequence 1:
1) Nitrate <=> Nitrite. Nitrite + Acceptor + H2O <=> Nitrate + Reduced acceptor (R00798, EC 1.7.99.-). Catalysed by assimilatory nitrate reductase catalytic subunit: D0Y50_12045.
2) Nitrite => Ammonia. Ammonia + 3 NAD+ + 2 H2O <=> Nitrite + 3 NADH + 3 H+ (R00787, EC 1.7.1.15). Catalysed by nitrite reductase (NADH) large subunit: D0Y50_12055; nitrite reductase (NADH) small subunit: nirD (D0Y50_12050).

Further reactions:
  Ammonia => L-Glutamine. ATP + L-Glutamate + Ammonia <=> ADP + Orthophosphate + L-Glutamine (R00253, EC 6.3.1.2). Catalysed by glutamine synthetase: D0Y50_15195.
  L-Glutamate <=> Ammonia. L-Glutamate + NAD+ + H2O <=> 2-Oxoglutarate + Ammonia + NADH + H+ (R00243, EC 1.4.1.2). Catalysed by glutamate dehydrogenase: D0Y50_09465.
  L-Glutamate <=> Ammonia. L-Glutamate + NADP+ + H2O <=> 2-Oxoglutarate + Ammonia + NADPH + H+ (R00248, EC 1.4.1.13, 1.4.1.4). Catalysed by glutamate dehydrogenase (NADP+): D0Y50_04050, D0Y50_08740; glutamate synthase (NADPH) large chain: D0Y50_15055; glutamate synthase (NADPH) small chain: D0Y50_15060.
  L-Glutamine => L-Glutamate. 2 L-Glutamate + NADP+ <=> L-Glutamine + 2-Oxoglutarate + NADPH + H+ (R00114, EC 1.4.1.13). Catalysed by glutamate synthase (NADPH) large chain: D0Y50_15055; glutamate synthase (NADPH) small chain: D0Y50_15060.
  CO2 => HCO3-. HCO3- + H+ <=> CO2 + H2O (R10092, EC 4.2.1.1). Catalysed by carbonic anhydrase: D0Y50_04965, D0Y50_04970.
  HCO3- + Cyanate => Carbamate. Cyanate + H+ + HCO3- <=> CO2 + Carbamate (R03546, EC 4.2.1.104). Catalysed by cyanate lyase: cynS (D0Y50_12060).

Other genes on the map:
  D0Y50_12030: nitrate ABC transporter substrate-binding protein [K15576]
  D0Y50_12025: ABC transporter permease [K15577]
  D0Y50_12020: ABC transporter ATP-binding protein [K15578; EC 7.3.2.4]

The pathway described above: Nitrogen metabolism - Salinimonas sediminis
KEGG pathway salm00910
Class: Metabolism > Energy metabolism
